AMP biosynthesis via salvage pathway in Microbacterium telephonicum

Class: Purine metabolism. Proteins placed by automatic annotation (unreviewed entries).

Sub-pathway: AMP from ADP
Step 1 of 1: adenylate kinase (EC 2.7.4.3). Genes: adk (C7474_2627, A0A498BWJ5)
  AMP + ATP = 2 ADP [RHEA:12973]

Sub-pathway: AMP from adenine
Step 1 of 1: adenine phosphoribosyltransferase (EC 2.4.2.7). Genes: apt (C7474_0210, A0A498CJD3)
  AMP + diphosphate = 5-phospho-alpha-D-ribose 1-diphosphate + adenine [RHEA:16609]
